A KEGG organism pathway
Organism: Dendrobium catenatum (Eukaryotes > Plants > Monocots > Orchid family)
The steps and any description are KEGG's general ones. This genome's genes are matched to them by orthology.

[Genes]
  110104259: N-glycosylase/DNA lyase OGG1 [K03660; EC 3.2.2.-, 4.2.99.18]
  110100061: endonuclease III homolog 1, chloroplastic-like isoform X2 [K10773; EC 3.2.2.-, 4.2.99.18]
  110095093: putative DNA glycosylase At3g47830 [K10773; EC 3.2.2.-, 4.2.99.18]
  110097485: uracil-DNA glycosylase, mitochondrial isoform X2 [K03648; EC 3.2.2.27]
  110110864: adenine DNA glycosylase isoform X2 [K03575; EC 3.2.2.31]
  110109923: DNA-3-methyladenine glycosylase [K03652; EC 3.2.2.21]
  110101618: uncharacterized protein LOC110101618 [K10801; EC 3.2.2.-]
  110116554: polynucleotide 3'-phosphatase ZDP isoform X1 [K08073; EC 3.1.3.32, 2.7.1.78]
  110103810: tyrosyl-DNA phosphodiesterase 1 isoform X1 [K10862; EC 3.1.4.-]
  110095115: DNA polymerase lambda [K03512; EC 2.7.7.7, 4.2.99.-]
  110091984: poly [ADP-ribose] polymerase 1 [K24070; EC 2.4.2.30]
  110102767: poly [ADP-ribose] polymerase 2-A isoform X1 [K10798, K28005; EC 2.4.2.-, 2.4.2.30]
  110102366: poly(ADP-ribose) glycohydrolase 1 [K07759; EC 3.2.1.143]
  110096109: transcription factor bHLH140 [K10863; EC 3.6.1.70, 3.6.1.71, 3.6.1.72]
  110106293: LOW QUALITY PROTEIN: DNA-repair protein XRCC1 [K10803]
  110095356: DNA polymerase delta catalytic subunit [K02327; EC 2.7.7.7]
  110105872: DNA polymerase delta small subunit [K02328]
  110097470: DNA polymerase delta small subunit-like [K02328]
  110092892: DNA polymerase delta subunit 3 [K03504]
  110111817: DNA polymerase delta subunit 4-like [K03505]
  110111850: uncharacterized protein LOC110111850 [K03505]
  110096460: uncharacterized protein LOC110096460 [K03505]
  110113617: DNA polymerase epsilon catalytic subunit A isoform X1 [K02324; EC 2.7.7.7]
  110111724: DNA polymerase epsilon subunit B [K02325; EC 2.7.7.7]
  110094123: DNA polymerase epsilon subunit 3 [K02326; EC 2.7.7.7]
  110105895: proliferating cell nuclear antigen-like [K04802]
  110114155: proliferating cell nuclear antigen-like [K04802]
  110115887: proliferating cell nuclear antigen [K04802]
  110108173: replication factor C subunit 1 [K10754]
  110110673: LOW QUALITY PROTEIN: replication factor C subunit 2-like [K10755]
  110093745: replication factor C subunit 2 [K10755]
  110092734: replication factor C subunit 2-like [K10755]
  110094297: replication factor C subunit 3 [K10756]
  110099406: replication factor C subunit 3 [K10756]
  110100878: flap endonuclease 1-A isoform X1 [K04799; EC 3.1.-.-]
  110104314: DNA ligase 1 [K10747; EC 6.5.1.1, 6.5.1.6, 6.5.1.7]
  110106837: formamidopyrimidine-DNA glycosylase isoform X1 [K10563; EC 3.2.2.23, 4.2.99.18]
  110096510: probable DNA-3-methyladenine glycosylase 2 isoform X1 [K01247; EC 3.2.2.21]
  110093795: probable DNA-3-methyladenine glycosylase 2 [K01247; EC 3.2.2.21]
  110107962: uncharacterized protein LOC110107962 [K01246; EC 3.2.2.20]
  110096332: uncharacterized protein LOC110096332 [K01246; EC 3.2.2.20]
  110093095: uncharacterized protein LOC110093095 [K01246; EC 3.2.2.20]
  110094432: uncharacterized protein LOC110094432 isoform X3 [K01246; EC 3.2.2.20]
  110092190: DNA-(apurinic or apyrimidinic site) lyase, chloroplastic isoform X1 [K01142; EC 3.1.11.2]
  110106989: DNA polymerase I A, chloroplastic [K02335; EC 2.7.7.7]

The pathway described above: Base excision repair - Dendrobium catenatum
KEGG pathway dct03410
Class: Genetic Information Processing > Replication and repair
